Lipoprotein biosynthesis (diacylglyceryl transfer) in Microbacterium paludicola

Class: Protein modification. Proteins placed by automatic annotation (unreviewed entries).

Member: phosphatidylglycerol--prolipoprotein diacylglyceryl transferase (EC 2.5.1.145). Genes: lgt (E4U02_03120, A0A4Y9FYG7)
  L-cysteinyl-[prolipoprotein] + a 1,2-diacyl-sn-glycero-3-phospho-(1'-sn-glycerol) = an S-1,2-diacyl-sn-glyceryl-L-cysteinyl-[prolipoprotein] + sn-glycerol 1-phosphate + H(+) [RHEA:56712]
